Glycerophospholipid metabolism - Nonlabens sp. MB-3u-79
KEGG pathway nob00564
Organism: Nonlabens sp. MB-3u-79 (Prokaryotes > Bacteria > Bacteroidota > Nonlabens)
Derived from the reference map by orthology, which does not show that the pathway is active here.
Class: Metabolism > Lipid metabolism

Phosphatidylethanolamine (PE) biosynthesis, PA => PS => PE (module M00093, complete in this genome):
1. Phosphatidate => CDP-diacylglycerol. CTP + Phosphatidate <=> Diphosphate + CDP-diacylglycerol (R01799, EC 2.7.7.41). Catalysed by phosphatidate cytidylyltransferase: CW736_07200.
2. CDP-diacylglycerol => Phosphatidylserine. CDP-diacylglycerol + L-Serine <=> CMP + Phosphatidylserine (R01800, EC 2.7.8.8). Catalysed by CDP-diacylglycerol---serine O-phosphatidyltransferase: CW736_08795.
3. Phosphatidylserine => Phosphatidylethanolamine. Phosphatidylserine <=> Phosphatidylethanolamine + CO2 (R02055, EC 4.1.1.65). Catalysed by phosphatidylserine decarboxylase: CW736_07195.

Further reactions:
* 1,2-Diacyl-sn-glycerol => Phosphatidate. ATP + 1,2-Diacyl-sn-glycerol <=> ADP + Phosphatidate (R02240, EC 2.7.1.107). Catalysed by diacylglycerol kinase (ATP): CW736_09370; diacylglycerol kinase (ATP): CW736_04285.
* sn-Glycerol 3-phosphate <=> Glycerone phosphate. sn-Glycerol 3-phosphate + NAD+ <=> Glycerone phosphate + NADH + H+ (R00842, EC 1.1.1.94). Catalysed by glycerol-3-phosphate dehydrogenase (NAD(P)+): CW736_05320.
* 1-Acyl-sn-glycerol 3-phosphate => Phosphatidate. Phosphatidate + CoA <=> 1-Acyl-sn-glycerol 3-phosphate + Acyl-CoA (R02241, EC 2.3.1.51). Catalysed by 1-acyl-sn-glycerol-3-phosphate acyltransferase: CW736_03505, CW736_04095.
* sn-Glycerol 3-phosphate <=> Glycerone phosphate. sn-Glycerol 3-phosphate + NADP+ <=> Glycerone phosphate + NADPH + H+ (R00844, EC 1.1.1.94). Catalysed by glycerol-3-phosphate dehydrogenase (NAD(P)+): CW736_05320.
* Phosphatidylglycerol => Cardiolipin. Phosphatidylglycerol + Phosphatidylethanolamine <=> Cardiolipin + Ethanolamine (R11062, EC 2.7.8.-). Catalysed by cardiolipin synthase C: CW736_11835.

Modules complete in this genome:
* Phosphatidylethanolamine (PE) biosynthesis, PA => PS => PE (M00093)
